Organism: Prochlorococcus marinus str. NATL2A. Proteins placed by automatic annotation (unreviewed entries).

Sub-pathway: glutathione from L-cysteine and L-glutamate
Step 2 of 2: glutathione synthase (EC 6.3.2.3). Genes: gshB (PMN2A_1546, Q46HJ4)
  gamma-L-glutamyl-L-cysteine + glycine + ATP = glutathione + ADP + phosphate + H(+) [RHEA:13557]

Pathway: glutathione biosynthesis (sulfur metabolism) in Prochlorococcus marinus str. NATL2A.
